Path2Models BMID000000141621: Reactions with no subsystem (part 3 of 3)
Organism: Pyrobaculum arsenaticum (strain DSM 13514 / JCM 11321)
361 reactions and 261 genes.

- 2 an oxidized cytochrome cL + a primary alcohol ⇌ 2 a reduced cytochrome cL + aldehyde in the intracellular. MNXR37386_i (EC 1.1.2.7), encoded by MetaCyc_GHGQ_397_MONOMER or MetaCyc_GHGQ_536_MONOMER or MetaCyc_GHGQ_549_MONOMER or MetaCyc_GHGQ_1563_MONOMER or MetaCyc_GHGQ_2149_MONOMER.
- a primary alcohol + 2 an oxidized cytochrome c550 ⇌ aldehyde + 2 a reduced cytochrome c550 in the intracellular. MNXR37387_i (EC 1.1.2.8), encoded by MetaCyc_GHGQ_397_MONOMER or MetaCyc_GHGQ_536_MONOMER or MetaCyc_GHGQ_549_MONOMER or MetaCyc_GHGQ_1563_MONOMER or MetaCyc_GHGQ_2149_MONOMER.
- 2 H2O + 4 ferricytochrome c ⇌ 4 a reduced c-type cytochrome + dioxygen in the intracellular. MNXR61914_i (EC 1.9.3.1), encoded by MetaCyc_GHGQ_471_MONOMER.
- H2O + 2 ferricytochrome c + dinitrogen oxide ⇌ 2 H(+) + 2 a reduced c-type cytochrome + 2 nitric oxide in the intracellular. MNXR62050_i (EC 1.7.2.5), encoded by MetaCyc_GHGQ_504_MONOMER.
- 3 H(+) + a reduced c-type cytochrome + nitric oxide ⇌ ferricytochrome c + hydroxylamine in the intracellular. MNXR63083_i (EC 1.7.2.-), no gene assigned.
- 2 H(+) + 2 a reduced c-type cytochrome + pyruvate ⇌ 2 ferricytochrome c + (R)-lactate in the intracellular. MNXR61920_i (EC 1.1.2.4), encoded by MetaCyc_GHGQ_492_MONOMER or MetaCyc_GHGQ_2122_MONOMER.
- H2O + 2 ferricytochrome c + dinitrogen ⇌ 2 H(+) + 2 a reduced c-type cytochrome + dinitrogen oxide in the intracellular. MNXR62554_i (EC 1.7.2.4), no gene assigned.
- H2O + nitric oxide + ferricytochrome c ⇌ 2 H(+) + nitrite + a reduced c-type cytochrome in the intracellular. MNXR62051_i (EC 1.7.2.1), no gene assigned.
- H2O + 2 an oxidized pseudoazurin + dinitrogen oxide ⇌ 2 H(+) + a reduced pseudoazurin + 2 nitric oxide in the intracellular. MNXR22275_i (EC 1.7.9.-), encoded by MetaCyc_GHGQ_504_MONOMER.
- pyruvate + hydroxylamine ⇌ H2O + pyruvate oxime in the intracellular. MNXR22557_i, no gene assigned.
- L-canavanine + fumarate(2-) ⇌ canavaninosuccinate in the intracellular. MNXR22505_i (EC 4.3.2.1), encoded by MetaCyc_GHGQ_982_MONOMER.
- H(+) + canavaninosuccinate + diphosphate(3-) + AMP ⇌ O-ureidohomoserine + ATP + L-aspartate(1-) in the intracellular. MNXR20784_i (EC 6.3.4.5), encoded by MetaCyc_GHGQ_980_MONOMER.
- H2O + a trans-2-enoyl-CoA ⇌ a (3R)-3-hydroxyacyl-CoA in the intracellular. MNXR22911_i (EC 4.2.1.119), encoded by MetaCyc_GHGQ_1868_MONOMER.
- a cis-2-enoyl-CoA + H2O ⇌ a (3R)-3-hydroxyacyl-CoA in the intracellular. MNXR22956_i (EC 4.2.1.17), encoded by MetaCyc_GHGQ_1868_MONOMER.
- H(+) + HSO(3)(-) ⇌ HSO(3)(-) in the intracellular. MNXR23192_i, no gene assigned.
- thioredoxin ⇌ thioredoxin disulfide + 2 e(-) in the intracellular. MNXR64198_i, no gene assigned.
- thioredoxin + ribonucleoside diphosphate ⇌ thioredoxin disulfide + H2O + 2'-deoxyribonucleoside diphosphate in the intracellular. 2'-Deoxyribonucleoside diphosphate:oxidized-thioredoxin 2'-oxidoreductase (EC 1.17.4.1), encoded by MetaCyc_GHGQ_1690_MONOMER.
- isocitrate(3-) ⇌ citrate in the intracellular. citrate hydroxymutase (EC 4.2.1.3), encoded by acnA.
- (2S)-2-isopropylmalate(2-) ⇌ (2R,3S)-3-isopropylmalate(2-) in the intracellular. 3-isopropylmalate dehydratase (EC 4.2.1.33), encoded by PARS_RS10425 or PARS_RS10450 or MetaCyc_GHGQ_2089_MONOMER or MetaCyc_GHGQ_2094_MONOMER.
- (S)-4,5-dihydroxypentane-2,3-dione ⇌ (2S,4S)-2-methyl-2,4-dihydroxydihydrofuran-3-one in the intracellular. MNXR20792_i, no gene assigned.
- H2O + (2S,4S)-2-methyl-2,4-dihydroxydihydrofuran-3-one ⇌ (2S,4S)-2-methyl-2,3,3,4-tetrahydroxytetrahydrofuran in the intracellular. MNXR20794_i, no gene assigned.
- (S)-4,5-dihydroxypentane-2,3-dione ⇌ (2R,4S)-2-methyl-2,4-dihydroxydihydrofuran-3-one in the intracellular. MNXR62124_i, no gene assigned.
- H2O + (2R,4S)-2-methyl-2,4-dihydroxydihydrofuran-3-one ⇌ (2R,4S)-2-methyltetrahydrofuran-2,3,3,4-tetrol in the intracellular. MNXR62125_i, no gene assigned.
- beta-D-glucose 1-phosphate(2-) ⇌ alpha-D-glucose 1-phosphate(2-) in the intracellular. MNXR37313_i, no gene assigned.
- linear maltodextrin + phosphate ⇌ linear maltodextrin + alpha-D-glucose 1-phosphate(2-) in the intracellular. 1,4-alpha-D-Glucan:orthophosphate alpha-D-glucosyltransferase (EC 2.4.1.1), encoded by MetaCyc_GHGQ_1906_MONOMER.
- alpha,alpha-trehalose + linear maltodextrin ⇌ a maltooligosyl-trehalose in the intracellular. MNXR61690_i (EC 3.2.1.141), encoded by MetaCyc_GHGQ_2184_MONOMER.
- linear maltodextrin ⇌ a maltooligosyl-trehalose in the intracellular. MNXR61837_i (EC 5.4.99.15), no gene assigned.
- starch + H2O ⇌ D-glucopyranose + linear maltodextrin + beta-maltose in the intracellular. MNXR62565_i (EC 3.2.1.-), encoded by MetaCyc_GHGQ_2184_MONOMER.
- linear maltodextrin + alpha-D-glucose ⇌ linear maltodextrin + beta-maltose in the intracellular. MNXR62566_i (EC 2.4.1.25), encoded by MetaCyc_GHGQ_207_MONOMER.
- H2O + glycogen ⇌ linear maltodextrin in the intracellular. MNXR63227_i (EC 3.2.1.68), no gene assigned.
- H2O + alpha-maltotriose ⇌ beta-maltose + alpha-D-glucose in the intracellular. MNXR39720_i (EC 3.2.1.20), encoded by MetaCyc_GHGQ_2076_MONOMER.
- starch + H2O ⇌ glucose + beta-maltose in the intracellular. MNXR61672_i (EC 3.2.1.1), encoded by MetaCyc_GHGQ_2184_MONOMER or MetaCyc_GHGQ_1904_MONOMER.
- beta-D-glucose + alpha-maltotetraose ⇌ alpha-maltotriose + beta-maltose in the intracellular. MNXR39730_i (EC 2.4.1.25), encoded by MetaCyc_GHGQ_207_MONOMER.
- alpha-maltotriose + glucan ⇌ D-glucopyranose + glucan in the intracellular. MNXR62592_i (EC 2.4.1.25), encoded by MetaCyc_GHGQ_207_MONOMER.
- alpha-maltotriose + alpha-D-glucose 1-phosphate(2-) ⇌ alpha-maltotetraose + phosphate in the intracellular. MNXR39737_i (EC 2.4.1.1), no gene assigned.
- H2O + limit dextrin ⇌ alpha-maltotetraose + a debranched limit dextrin in the intracellular. MNXR63884_i (EC 3.2.1.33), no gene assigned.
- H2O + alpha-D-glucose ⇌ alpha-D-glucose + alpha-D-glucose in the intracellular. MNXR62020_i (EC 3.2.1.20), encoded by MetaCyc_GHGQ_2076_MONOMER.
- H2O + alpha-maltose ⇌ 2 alpha-D-glucose in the intracellular. MNXR14493_i (EC 3.2.1.107, 3.2.1.20, 3.2.1.22, 3.2.1.48, 3.2.1.84), encoded by MetaCyc_GHGQ_2076_MONOMER.
- H2O + alpha-D-glucose ⇌ alpha-maltopentaose + alpha-D-glucose in the intracellular. MNXR61869_i (EC 3.2.1.1), encoded by MetaCyc_GHGQ_2184_MONOMER or MetaCyc_GHGQ_1904_MONOMER.
- H2O + alpha-D-glucose ⇌ alpha-maltohexaose + alpha-D-glucose in the intracellular. MNXR61734_i (EC 3.2.1.1, 3.2.1.98), encoded by MetaCyc_GHGQ_2184_MONOMER or MetaCyc_GHGQ_1904_MONOMER.
- ADP + alpha-D-glucose ⇌ ADP-D-glucose + alpha-D-glucose in the intracellular. MNXR61972_i (EC 2.4.1.21), encoded by MetaCyc_GHGQ_1903_MONOMER.
- H2O + nigerose ⇌ 2 alpha-D-glucose in the intracellular. MNXR14470_i (EC 3.2.1.-, 3.2.1.20, 3.2.1.3), encoded by MetaCyc_GHGQ_200_MONOMER or MetaCyc_GHGQ_748_MONOMER.
- a long-linear glucan + alpha-D-glucose ⇌ a short glucan in the intracellular. MNXR22483_i (EC 2.4.1.25), encoded by MetaCyc_GHGQ_207_MONOMER.
- H2O + a long-linear glucan ⇌ a short glucan in the intracellular. MNXR22480_i (EC 3.2.1.1), encoded by MetaCyc_GHGQ_2184_MONOMER or MetaCyc_GHGQ_1904_MONOMER.
- limit dextrin + alpha-D-glucose 1-phosphate(2-) ⇌ glycogen + phosphate in the intracellular. MNXR61973_i (EC 2.4.1.1), no gene assigned.
- beta-D-ribose ⇌ aldehydo-D-ribose in the intracellular. MNXR24255_i, no gene assigned.
- H2O + cytidine ⇌ aldehydo-D-ribose + cytosine in the intracellular. MNXR5507_i (EC 3.2.2.-), no gene assigned.
- H2O + N-substituted aminoacyl-tRNA ⇌ an N-substituted amino acid + polynucleotide in the intracellular. MNXR61873_i (EC 3.1.1.29), encoded by MetaCyc_GHGQ_2391_MONOMER.
- H2O + Asn-tRNA(Asn) ⇌ 2 H(+) + L-asparagine zwitterion + tRNA(Asn) in the intracellular. MNXR62606_i (EC 3.1.1.29), encoded by MetaCyc_GHGQ_2391_MONOMER.
- H2O + ADP ribose 1'',2''-cyclic phosphate ⇌ H(+) + ADP-D-ribose 1''-phosphate(4-) in the intracellular. MNXR21891_i (EC 3.1.4.-), no gene assigned.
- H2O + ADP-D-ribose 1''-phosphate(4-) ⇌ ADP-D-ribose + phosphate in the intracellular. MNXR9408_i (EC 3.1.3.84), no gene assigned.
- a DNA containing pyrimidine dimer + H2O ⇌ a DNA containing abasic site in the intracellular. MNXR61737_i (EC 3.2.2.17), encoded by MetaCyc_GHGQ_2375_MONOMER.
- 5,10-methenyl-tetrahydropteroyl-[γ-Glu](n) + H2O ⇌ an N10-formyl-tetrahydrofolate in the intracellular. MNXR22733_i (EC 3.5.4.9), encoded by MetaCyc_GHGQ_2227_MONOMER.
- ADP + single-stranded DNA + phosphate ⇌ a supercoiled duplex DNA + ATP in the intracellular. MNXR63871_i, encoded by MetaCyc_GHGQ_1978_MONOMER.
- single-stranded DNA ⇌ a short RNA Segment in the intracellular. MNXR63873_i (EC 2.7.7.-), encoded by MetaCyc_GHGQ_1811_MONOMER or MetaCyc_GHGQ_1911_MONOMER or MetaCyc_GHGQ_1945_MONOMER.
- H2O + 2,3-dehydroadipyl-CoA ⇌ 3-hydroxyadipyl-CoA in the intracellular. MNXR63951_i (EC 4.2.1.17), encoded by MetaCyc_GHGQ_1868_MONOMER.
- H2O + methylacrylyl-CoA ⇌ 3-hydroxy-2-methylpropanoyl-CoA(4-) in the intracellular. MNXR62029_i (EC 4.2.1.17), encoded by MetaCyc_GHGQ_1868_MONOMER.
- H2O + 2-trans,5-cis-tetradecadienoyl-CoA ⇌ 3-hydroxy-5-cis-tetradecenoyl-CoA in the intracellular. MNXR24269_i, encoded by MetaCyc_GHGQ_1868_MONOMER.
- a tRNA pseudouridine55 ⇌ a tRNA uridine55 in the intracellular. MNXR9190_i (EC 5.4.99.25), encoded by MetaCyc_GHGQ_1795_MONOMER.
- H2O + thiamine(1+) monophosphate(2-) ⇌ thiamine(1+) + phosphate in the intracellular. MNXR5047_i (EC 3.1.3.2), encoded by MetaCyc_GHGQ_999_MONOMER or MetaCyc_GHGQ_1980_MONOMER.
- ATP + double-stranded DNA ⇌ a negatively supercoiled DNA + ADP + phosphate in the intracellular. MNXR61838_i (EC 5.99.1.3), encoded by MetaCyc_GHGQ_1955_MONOMER or MetaCyc_GHGQ_1956_MONOMER.
- a negatively supercoiled DNA ⇌ a relaxed DNA in the intracellular. MNXR20040_i (EC 5.99.1.2), encoded by MetaCyc_GHGQ_261_MONOMER or MetaCyc_GHGQ_1375_MONOMER.
- starch + H2O ⇌ a large-branched glucan in the intracellular. MNXR22478_i (EC 3.2.1.1), encoded by MetaCyc_GHGQ_2184_MONOMER or MetaCyc_GHGQ_1904_MONOMER.
- H(+) + urea + L-canaline ⇌ L-canavanine + H2O in the intracellular. MNXR22554_i (EC 3.5.3.1), encoded by MetaCyc_GHGQ_1496_MONOMER.
- H2O + a dinucleotide (nucleic acid) ⇌ 2 H(+) + 2 a nucleoside monophosphate in the intracellular. MNXR62054_i (EC 3.6.1.9), encoded by MetaCyc_GHGQ_346_MONOMER or MetaCyc_GHGQ_1418_MONOMER.
- DNA ⇌ a nucleoside monophosphate in the intracellular. MNXR37948_i (EC 3.1.11.-), encoded by MetaCyc_GHGQ_219_MONOMER or MetaCyc_GHGQ_253_MONOMER or MetaCyc_GHGQ_257_MONOMER or MetaCyc_GHGQ_322_MONOMER or MetaCyc_GHGQ_467_MONOMER or MetaCyc_GHGQ_685_MONOMER or MetaCyc_GHGQ_724_MONOMER or MetaCyc_GHGQ_831_MONOMER or MetaCyc_GHGQ_954_MONOMER or MetaCyc_GHGQ_1038_MONOMER or MetaCyc_GHGQ_1041_MONOMER or MetaCyc_GHGQ_1080_MONOMER or MetaCyc_GHGQ_1102_MONOMER or MetaCyc_GHGQ_1150_MONOMER or MetaCyc_GHGQ_1167_MONOMER or MetaCyc_GHGQ_1281_MONOMER or MetaCyc_GHGQ_1386_MONOMER or MetaCyc_GHGQ_1408_MONOMER or MetaCyc_GHGQ_2197_MONOMER.
- H2O + ribonucleoside triphosphate ⇌ H(+) + diphosphate(3-) + a nucleoside monophosphate in the intracellular. MNXR36946_i (EC 3.6.1.19), encoded by MetaCyc_GHGQ_223_MONOMER or MetaCyc_GHGQ_1586_MONOMER.
- H2O + a RNA-DNA hybrid ⇌ DNA + a nucleoside monophosphate in the intracellular. MNXR61655_i (EC 3.1.26.4), encoded by MetaCyc_GHGQ_275_MONOMER or MetaCyc_GHGQ_314_MONOMER.
- H2O + DNA ⇌ a 5'-phospho terminated DNA + a 3'-hydroxy terminated DNA in the intracellular. MNXR61647_i (EC 3.1.21.7), encoded by MetaCyc_GHGQ_1631_MONOMER.
- 2'-deoxyribonucleoside triphosphate + DNA ⇌ diphosphate(3-) + DNA in the intracellular. Deoxynucleoside triphosphate:DNA deoxynucleotidyltransferase (EC 2.7.7.31, 2.7.7.49, 2.7.7.7), encoded by MetaCyc_GHGQ_219_MONOMER or MetaCyc_GHGQ_253_MONOMER or MetaCyc_GHGQ_257_MONOMER or MetaCyc_GHGQ_322_MONOMER or MetaCyc_GHGQ_467_MONOMER or MetaCyc_GHGQ_685_MONOMER or MetaCyc_GHGQ_724_MONOMER or MetaCyc_GHGQ_831_MONOMER or MetaCyc_GHGQ_954_MONOMER or MetaCyc_GHGQ_1038_MONOMER or MetaCyc_GHGQ_1041_MONOMER or MetaCyc_GHGQ_1080_MONOMER or MetaCyc_GHGQ_1102_MONOMER or MetaCyc_GHGQ_1150_MONOMER or MetaCyc_GHGQ_1167_MONOMER or MetaCyc_GHGQ_1281_MONOMER or MetaCyc_GHGQ_1386_MONOMER or MetaCyc_GHGQ_1408_MONOMER or MetaCyc_GHGQ_2197_MONOMER or MetaCyc_GHGQ_808_MONOMER or MetaCyc_GHGQ_1909_MONOMER.
- diphosphate(3-) + RNA ⇌ RNA + ribonucleoside triphosphate in the intracellular. MNXR14612_i (EC 2.7.7.48, 2.7.7.6), encoded by MetaCyc_GHGQ_1771_MONOMER or MetaCyc_GHGQ_2085_MONOMER or MetaCyc_GHGQ_2266_MONOMER or MetaCyc_GHGQ_2267_MONOMER or MetaCyc_GHGQ_1725_MONOMER or MetaCyc_GHGQ_1850_MONOMER or MetaCyc_GHGQ_2357_MONOMER or MetaCyc_GHGQ_2358_MONOMER or MetaCyc_GHGQ_2359_MONOMER or MetaCyc_GHGQ_2360_MONOMER or MetaCyc_GHGQ_2368_MONOMER.
- H(+) + ATP + ribonucleoside diphosphate ⇌ ribonucleoside triphosphate + ADP in the intracellular. ATP:nucleoside-diphosphate phosphotransferase (EC 2.7.4.6), encoded by MetaCyc_GHGQ_657_MONOMER.
- diphosphate(3-) + Cyclic-Phosphate-Terminated-RNAs + AMP ⇌ 3-Prime-Phosphate-Terminated-RNAs + ATP in the intracellular. MNXR20777_i (EC 6.5.1.4), encoded by MetaCyc_GHGQ_2246_MONOMER.
- H(+) + MoO2-molybdopterin cofactor + GTP ⇌ diphosphate(3-) + Mo(VI)-molybdopterin guanine dinucleotide in the intracellular. MNXR63860_i (EC 2.7.7.77), encoded by MetaCyc_GHGQ_759_MONOMER or MetaCyc_GHGQ_1892_MONOMER.
- 4-hydroxybenzoate + all-trans-Heptaprenyl diphosphate ⇌ diphosphate(3-) + 3-heptaprenyl-4-hydroxybenzoate in the intracellular. MNXR63715_i (EC 2.5.1.39), encoded by MetaCyc_GHGQ_1592_MONOMER.
- H(+) + diphosphate(3-) + 3-decaprenyl-4-hydroxybenzoate ⇌ 4-hydroxybenzoate + all-trans-decaprenyl diphosphate in the intracellular. MNXR56197_i (EC 2.5.1.39), encoded by MetaCyc_GHGQ_1592_MONOMER.
- 4-hydroxybenzoate + a polyisoprenyl diphosphate ⇌ diphosphate(3-) + a 4-hydroxy-3-polyprenylbenzoate in the intracellular. MNXR21421_i (EC 2.5.1.39), encoded by MetaCyc_GHGQ_1592_MONOMER.
- ATP + a tRNA precursor + 2 CTP(3-) ⇌ 3 diphosphate(3-) + a tRNA containing a 3' CCA end in the intracellular. MNXR24844_i (EC 2.7.7.72), encoded by MetaCyc_GHGQ_1762_MONOMER.
- Dimethylallyl diphosphate + 3-methyl-1-(2,4,6-trihydroxyphenyl)butan-1-one ⇌ H(+) + 4-prenylphlorisovalerophenone + diphosphate(3-) in the intracellular. MNXR63392_i (EC 2.5.1.-), encoded by MetaCyc_GHGQ_592_MONOMER.
- diphosphate(3-) + diprenylphlorisovalerophenone ⇌ 4-prenylphlorisovalerophenone + Dimethylallyl diphosphate in the intracellular. MNXR63391_i (EC 2.5.1.-), encoded by MetaCyc_GHGQ_592_MONOMER.
- diphosphate(3-) + diprenylphlorisobutyrophenone ⇌ 4-prenylphlorisobutyrophenone + Dimethylallyl diphosphate in the intracellular. MNXR63394_i (EC 2.5.1.-), encoded by MetaCyc_GHGQ_592_MONOMER.
- H(+) + 2 phosphate ⇌ diphosphate(3-) + H2O in the intracellular. diphosphate phosphohydrolase (EC 3.6.1.1), encoded by MetaCyc_GHGQ_770_MONOMER.
- diphosphate(3-) + AMP + deoxyribonucleotide ⇌ deoxyribonucleotide + ATP + (deoxynucleotides)(m) in the intracellular. MNXR61937_i (EC 6.5.1.1), encoded by MetaCyc_GHGQ_76_MONOMER.
- H(+) + ATP + molybdopterin(3-) ⇌ diphosphate(3-) + adenylyl-molybdopterin in the intracellular. MNXR63502_i (EC 2.7.7.75), no gene assigned.
- H(+) + molybdic acid + adenylyl-molybdopterin ⇌ 3 H(+) + AMP + H2O + MoO2-molybdopterin cofactor in the intracellular. adenylyl-molybdopterin:molybdate molybdate transferase (AMP-forming) (EC 2.10.1.1), encoded by MetaCyc_GHGQ_1883_MONOMER.
- diphosphate(3-) + AMP + MONOMER0-4166 + phosphate ⇌ carbamoyl phosphate(2-) + EG10487-MONOMER + ATP in the intracellular. MNXR24304_i (EC 2.1.3.-), encoded by MetaCyc_GHGQ_1296_MONOMER.
- a carboxy-adenylated small subunit of molybdopterin synthase + diphosphate(3-) ⇌ a small subunit of molybdopterin synthase + ATP in the intracellular. MNXR21418_i (EC 2.7.7.80), no gene assigned.
- beta-lactam + H2O ⇌ a substituted β-amino acid in the intracellular. beta-Lactamhydrolase (EC 3.5.2.6), encoded by MetaCyc_GHGQ_1326_MONOMER.
- hypoglycin A + glutathione ⇌ hypoglycin B + L-cysteinylglycine in the intracellular. MNXR23659_i (EC 2.3.2.2), encoded by MetaCyc_GHGQ_1797_MONOMER.
- 10-formyltetrahydrofolate-4a-carbinolamine: C20H21N7O8 ⇌ q-10-formyldihydrofolate: C20H19N7O7 + H2O in the intracellular. RXN-13908, encoded by MetaCyc_GHGQ_1258_MONOMER.
- 4a-hydroxytetrahydrobiopterin ⇌ H2O + 7,8-dihydrobiopterin in the intracellular. MNXR37718_i (EC 4.2.1.96), encoded by MetaCyc_GHGQ_1258_MONOMER.
- H2O + a O-sialoglycoprotein ⇌ a peptide in the intracellular. MNXR61809_i (EC 3.4.24.57), encoded by MetaCyc_GHGQ_1455_MONOMER.
- protein polypeptide chain ⇌ a peptide in the intracellular. MNXR61742_i (EC 3.4.11.15, 3.4.11.20, 3.4.11.21, 3.4.11.3, 3.4.11.6, 3.4.18.1, 3.4.21.-, 3.4.21.1, 3.4.21.10, 3.4.21.100, 3.4.21.102, 3.4.21.103, 3.4.21.106, 3.4.21.107, 3.4.21.108, 3.4.21.109, 3.4.21.112, 3.4.21.117, 3.4.21.118, 3.4.21.12, 3.4.21.19, 3.4.21.2, 3.4.21.20, 3.4.21.25, 3.4.21.26, 3.4.21.3, 3.4.21.34, 3.4.21.35, 3.4.21.36, 3.4.21.37, 3.4.21.39, 3.4.21.4, 3.4.21.48, 3.4.21.49, 3.4.21.50, 3.4.21.53, 3.4.21.57, 3.4.21.59, 3.4.21.61, 3.4.21.62, 3.4.21.63, 3.4.21.64, 3.4.21.65, 3.4.21.66, 3.4.21.67, 3.4.21.70, 3.4.21.71, 3.4.21.76, 3.4.21.78, 3.4.21.79, 3.4.21.80, 3.4.21.81, 3.4.21.82, 3.4.21.90, 3.4.21.91, 3.4.21.92, 3.4.21.93, 3.4.21.94, 3.4.21.96, 3.4.21.97, 3.4.21.99, 3.4.22.1, 3.4.22.10, 3.4.22.15, 3.4.22.16, 3.4.22.2, 3.4.22.25, 3.4.22.27, 3.4.22.3, 3.4.22.30, 3.4.22.31, 3.4.22.32, 3.4.22.33, 3.4.22.34, 3.4.22.35, 3.4.22.37, 3.4.22.38, 3.4.22.39, 3.4.22.41, 3.4.22.42, 3.4.22.43, 3.4.22.44, 3.4.22.46, 3.4.22.47, 3.4.22.48, 3.4.22.50, 3.4.22.51, 3.4.22.52, 3.4.22.6, 3.4.22.67, 3.4.22.7, 3.4.22.8, 3.4.23.1, 3.4.23.12, 3.4.23.16, 3.4.23.18, 3.4.23.19, 3.4.23.2, 3.4.23.20, 3.4.23.21, 3.4.23.22, 3.4.23.23, 3.4.23.24, 3.4.23.25, 3.4.23.26, 3.4.23.28, 3.4.23.29, 3.4.23.3, 3.4.23.30, 3.4.23.31, 3.4.23.32, 3.4.23.34, 3.4.23.40, 3.4.23.41, 3.4.23.42, 3.4.23.44, 3.4.23.47, 3.4.23.49, 3.4.23.5, 3.4.24.1, 3.4.24.11, 3.4.24.12, 3.4.24.15, 3.4.24.17, 3.4.24.18, 3.4.24.20, 3.4.24.21, 3.4.24.22, 3.4.24.23, 3.4.24.24, 3.4.24.25, 3.4.24.26, 3.4.24.27, 3.4.24.28, 3.4.24.29, 3.4.24.30, 3.4.24.31, 3.4.24.33, 3.4.24.34, 3.4.24.35, 3.4.24.36, 3.4.24.37, 3.4.24.38, 3.4.24.39, 3.4.24.40, 3.4.24.41, 3.4.24.42, 3.4.24.43, 3.4.24.44, 3.4.24.45, 3.4.24.46, 3.4.24.47, 3.4.24.48, 3.4.24.49, 3.4.24.50, 3.4.24.51, 3.4.24.52, 3.4.24.53, 3.4.24.54, 3.4.24.6, 3.4.24.60, 3.4.24.61, 3.4.24.62, 3.4.24.63, 3.4.24.65, 3.4.24.66, 3.4.24.67, 3.4.24.69, 3.4.24.72, 3.4.24.73, 3.4.24.74, 3.4.24.78, 3.4.24.81, 3.4.24.83, 3.4.24.85, 3.4.25.1, 5.3.4.1), encoded by MetaCyc_GHGQ_55_MONOMER or MetaCyc_GHGQ_1957_MONOMER or MetaCyc_GHGQ_2247_MONOMER or MetaCyc_GHGQ_1536_MONOMER.
- H2O + a protein with N-terminal methionine ⇌ L-methionine zwitterion + a peptide in the intracellular. MNXR61744_i (EC 3.4.11.18), encoded by MetaCyc_GHGQ_1026_MONOMER.
- H2O + a peptide ⇌ an L-amino acid + a peptide in the intracellular. MNXR61739_i (EC 3.4.11.1, 3.4.11.14, 3.4.11.16, 3.4.11.9, 3.4.16.5, 3.4.17.1, 3.4.17.18, 3.4.17.19), encoded by MetaCyc_GHGQ_105_MONOMER.
- 5-L-glutamyl amino acid + a peptide ⇌ a (5-L-glutamyl)-L-peptide + an L-amino acid in the intracellular. MNXR61958_i (EC 2.3.2.2), encoded by MetaCyc_GHGQ_1797_MONOMER.
- H2O + a tRNA precursor ⇌ mature tRNA + a single-stranded oligoribonucleotide in the intracellular. MNXR61653_i (EC 3.1.26.11), encoded by MetaCyc_GHGQ_1399_MONOMER.
- (6R)-5,10-methenyltetrahydrofolate + ADP + phosphate ⇌ (6S)-5-formyltetrahydrofolate(2-) + ATP in the intracellular. MNXR2316_i (EC 6.3.3.2), encoded by MetaCyc_GHGQ_850_MONOMER.
- DNA combined with exogenous DNA to form a recombinational junction ⇌ resolution of recombinational junction formation of two intact strands in the intracellular. MNXR19655_i (EC 3.1.22.4), encoded by MetaCyc_GHGQ_818_MONOMER.
- H2O + an (S)-2-haloacid ⇌ (R)-2-hydroxyacid + halide in the intracellular. MNXR61477_i (EC 3.8.1.10, 3.8.1.2), encoded by MetaCyc_GHGQ_640_MONOMER.
- (Z)-but-2-ene-1,2,3-tricarboxylate + H2O ⇌ (2S,3S)-2-methylcitrate(3-) in the intracellular. MNXR33677_i (EC 4.2.1.79), encoded by MetaCyc_GHGQ_788_MONOMER.
- 2 H2O + 2 a phenoxyl radical of a phenolic donor ⇌ a phenolic donor + hydrogen peroxide in the intracellular. MNXR20621_i (EC 1.11.1.7), encoded by MetaCyc_GHGQ_484_MONOMER.
- cellodextrin ⇌ cellulose + H2O in the intracellular. MNXR49662_i (EC 3.2.1.4), encoded by MetaCyc_GHGQ_200_MONOMER or MetaCyc_GHGQ_748_MONOMER or MetaCyc_GHGQ_455_MONOMER.
- H(+) + phenol + sulfate ⇌ aryl sulfate + H2O in the intracellular. aryl-sulfate sulfohydrolase (EC 3.1.6.1), encoded by MetaCyc_GHGQ_353_MONOMER.
- limit dextrin ⇌ a limit dextrin with short branches in the intracellular. MNXR63669_i (EC 2.4.1.25), encoded by MetaCyc_GHGQ_207_MONOMER.
- peptidylproline (ω = 180) ⇌ peptidylproline (ω = 0) in the intracellular. MNXR49336_i (EC 5.2.1.8), encoded by MetaCyc_GHGQ_54_MONOMER.
- 7-cyano-7-deazaguanine + guanine at position 15 of an archaeal tRNA ⇌ preQ0 at position 15 of an archaeal tRNA + guanine in the intracellular. MNXR21947_i (EC 2.4.2.-), encoded by MetaCyc_GHGQ_33_MONOMER.
- (S)-methylmalonyl-CoA ⇌ (R)-methylmalonyl-CoA in the intracellular. MNXR62032_i (EC 5.1.99.1), no gene assigned.
- H2O + a protein-L-tyrosine phosphate ⇌ a [protein]-L-tyrosine + phosphate in the intracellular. MNXR20666_i (EC 3.1.3.48), encoded by MetaCyc_GHGQ_679_MONOMER.
- H2O + dATP + an oxidized flavodoxin ⇌ ATP + a reduced flavodoxin in the intracellular. MNXR24365_i, no gene assigned.
- H2O + dCTP(3-) + an oxidized flavodoxin ⇌ a reduced flavodoxin + CTP(3-) in the intracellular. MNXR24363_i, no gene assigned.
- H2O + an oxidized flavodoxin + dUTP(3-) ⇌ UTP (3-) + a reduced flavodoxin in the intracellular. MNXR24364_i, no gene assigned.
- glycine + L-tyrosine zwitterion + L-aspartate(1-) + L-lysinium(1+) + L-threonine zwitterion + L-isoleucine zwitterion + L-leucine zwitterion + L-valine zwitterion + L-argininium(1+) + L-asparagine zwitterion + glutamate(1-) + L-glutamine zwitterion + L-proline + L-histidine zwitterion + L-alanine zwitterion + L-serine + L-cysteine zwitterion + L-methionine zwitterion + L-phenylalanine + L-tryptophan zwitterion + AMP + GMP(3-) + CMP + UMP(2-) + dAMP + dGMP(2-) + dCMP(2-) + dTMP + glycogen + ATP → ADP + phosphate + biomass in the biomass. BIOMASS_REACTION, no gene assigned.
- hydrogen peroxide + 2 Betanidin ⇌ betanidin quinone + 2 H2O + Betanidin in the intracellular. MNXR63593_i (EC 1.11.1.7), encoded by MetaCyc_GHGQ_484_MONOMER.
- H2O + a phosphoprotein ⇌ protein polypeptide chain + phosphate in the intracellular. Phosphoprotein phosphohydrolase (EC 3.1.3.16), encoded by MetaCyc_GHGQ_679_MONOMER.
- ATP + protein polypeptide chain ⇌ a phosphoprotein + ADP in the intracellular. ATP:protein phosphotransferase (EC 2.7.1.13, 2.7.11.1, 2.7.11.10, 2.7.11.11, 2.7.11.12, 2.7.11.13, 2.7.11.17, 2.7.11.21, 2.7.11.22, 2.7.11.24, 2.7.11.25, 2.7.11.30, 2.7.11.8, 2.7.11.9, 2.7.12.1, 2.7.12.2), encoded by MetaCyc_GHGQ_59_MONOMER.
- H2O + dADP + an oxidized NrdH glutaredoxin-like protein ⇌ ADP + a reduced NrdH glutaredoxin-like protein in the intracellular. MNXR63987_i (EC 1.17.4.-), no gene assigned.
- CDP + an oxidized NrdH glutaredoxin-like protein ⇌ H2O + dCDP + a reduced NrdH glutaredoxin-like protein in the intracellular. MNXR62119_i (EC 1.17.4.-), no gene assigned.
- UDP + a reduced NrdH glutaredoxin-like protein ⇌ H2O + dUDP + an oxidized NrdH glutaredoxin-like protein in the intracellular. MNXR63986_i (EC 1.17.4.-), no gene assigned.